Carbohydrate-active enzymes of one genome, by CAZy family (locus or protein name [GenBank protein]).
Glycoside Hydrolases (GH) in 30 proteins; GlycosylTransferases (GT) in 39 proteins; Polysaccharide Lyases (PL) in 4 proteins; Carbohydrate Esterases (CE) in 4 proteins; Auxiliary Activitys (AA) in 1 proteins; Carbohydrate-Binding Modules (CBM) in 9 proteins

GH3
  AXG94_24750 [AOE64846.1]
  AXG94_22400 [AOE64396.1]
  AXG94_09590 (fragment) [AOE62001.1]
GH8
  AXG94_26485 [AOE65168.1]
GH13
  AXG94_25550 [AOE64998.1]
  AXG94_25545 [AOE64997.1]
  AXG94_01100 [AOE60429.1]
  AXG94_20745 [AOE64079.1]
GH15
  AXG94_06565 [AOE61440.1]
  AXG94_00585 [AOE60337.1]
GH23
  AXG94_24685 [AOE64833.1]
  AXG94_09770 [AOE62036.1]
  AXG94_23930 [AOE64686.1]
GH23+CBM50+CBM50
  AXG94_04050 [AOE60981.1]
GH32
  AXG94_02830 [AOE60750.1]
GH37
  AXG94_00325 (TreA) [AOE60288.1]
GH73
  AXG94_23235 [AOE64556.1]
GH77
  AXG94_01105 [AOE60430.1]
GH102
  AXG94_13355 [AOE62702.1]
GH103
  AXG94_11615 [AOE62378.1]
  AXG94_11650 [AOE62385.1]
GH186
  AXG94_17115 [AOE65343.1]
  AXG94_20905 (MdoD) [AOE64110.1]
  AXG94_09585 [AOE62000.1]
GHnc
  AXG94_07115 [AOE61541.1]
  AXG94_11645 [AOE62384.1]
GT1
  AXG94_03870 [AOE60946.1]
GT2
  AXG94_01730 [AOE60546.1]
  AXG94_10310 [AOE62138.1]
  AXG94_26475 [AOE65415.1]
  AXG94_16070 [AOE63212.1]
  AXG94_17120 [AOE63408.1]
  AXG94_23290 [AOE64567.1]
  AXG94_09980 [AOE62077.1]
  AXG94_17465 [AOE63473.1]
  AXG94_01715 [AOE60543.1]
  AXG94_06030 [AOE61352.1]
  AXG94_23820 [AOE65394.1]
  AXG94_06035 [AOE61353.1]
GT2+GT2
  AXG94_23250 [AOE64559.1]
GT4
  AXG94_17640 [AOE63505.1]
  AXG94_19935 [AOE63931.1]
  AXG94_17695 [AOE63515.1]
  AXG94_09295 [AOE61949.1]
  AXG94_17670 [AOE63511.1]
  AXG94_06020 [AOE61350.1]
GT5
  AXG94_01115 [AOE60432.1]
GT9
  AXG94_17630 [AOE63503.1]
  AXG94_17635 [AOE63504.1]
GT19
  AXG94_21245 [AOE64176.1]
GT28
  AXG94_10135 (MurG) [AOE62104.1]
GT30
  AXG94_17755 [AOE63527.1]
GT35
  AXG94_17005 [AOE63387.1]
GT44
  AXG94_18325 [AOE63633.1]
GT51
  AXG94_10830 [AOE62230.1]
  AXG94_13655 (MtgA) [AOE62759.1]
  AXG94_17265 [AOE65345.1]
GT83
  AXG94_01700 [AOE60540.1]
GT104
  AXG94_24025 [AOE64705.1]
GT119
  AXG94_10140 [AOE62105.1]
  AXG94_11655 [AOE65307.1]
GT121
  AXG94_17705 [AOE63517.1]
  AXG94_06025 [AOE61351.1]
GTnc
  AXG94_17685 [AOE63514.1]
  AXG94_02940 [AOE60772.1]
PL5
  AXG94_10010 (AlgL) [AOE65296.1]
PL7
  AXG94_13290 [AOE62689.1]
  AXG94_13285 [AOE62688.1]
  AXG94_05210 [AOE61196.1]
CE4
  AXG94_07805 [AOE61665.1]
CE4+GH153
  AXG94_16065 (PgaB) [AOE63211.1]
CE9
  AXG94_09735 [AOE62029.1]
CE11
  AXG94_10105 [AOE62098.1]
AA10+CBM73
  AXG94_17325 [AOE63446.1]
CBM48+GH13
  AXG94_01090 [AOE60427.1]
  AXG94_25555 [AOE64999.1]
  AXG94_01110 [AOE60431.1]
CBM50
  AXG94_15690 [AOE63145.1]
  AXG94_16640 [AOE63317.1]
  AXG94_21330 [AOE64192.1]
  AXG94_17910 [AOE63556.1]

The entry described above is Pseudomonas corrugata RM1-1-4.